Organism: Cohnella fermenti. Proteins placed by automatic annotation (unreviewed entries).

Sub-pathway: D-fructose 6-phosphate from N-acetylneuraminate
Step 3 of 5: N-acylglucosamine-6-phosphate 2-epimerase (EC 5.1.3.9). Genes: nanE (E6C55_08555, A0A4S4C278)
  an N-acyl-D-glucosamine 6-phosphate = an N-acyl-D-mannosamine 6-phosphate [RHEA:23932]
Step 5 of 5: glucosamine-6-phosphate deaminase (EC 3.5.99.6). Genes: nagB (E6C55_23625, A0A4S4BQP7)
  alpha-D-glucosamine 6-phosphate + H2O = beta-D-fructose 6-phosphate + NH4(+) [RHEA:12172]

Pathway: N-acetylneuraminate degradation (amino-sugar metabolism) in Cohnella fermenti.
